Lipoic acid metabolism - Billgrantia sulfidoxydans
KEGG pathway hsx00785
Organism: Billgrantia sulfidoxydans (Prokaryotes > Bacteria > other Gammaproteobacteria > Billgrantia)
Projected from a reference pathway through KEGG orthologs, so not all of it need apply to this organism.
Class: Metabolism > Metabolism of cofactors and vitamins

Pyruvate oxidation, pyruvate => acetyl-CoA (module M00307, complete in this genome)
(1) Pyruvate + Thiamin diphosphate => 2-(alpha-Hydroxyethyl)thiamine diphosphate. Pyruvate + Thiamin diphosphate <=> 2-(alpha-Hydroxyethyl)thiamine diphosphate + CO2 (R00014, EC 1.2.4.1). Catalysed by pyruvate dehydrogenase E1 component: aceE (HNO51_04265).
(2) 2-(alpha-Hydroxyethyl)thiamine diphosphate + Enzyme N6-(lipoyl)lysine <=> [Dihydrolipoyllysine-residue acetyltransferase] S-acetyldihydrolipoyllysine + Thiamin diphosphate (R03270, EC 1.2.4.1). Catalysed by pyruvate dehydrogenase E1 component: aceE.
(3) [Dihydrolipoyllysine-residue acetyltransferase] S-acetyldihydrolipoyllysine => Acetyl-CoA + Enzyme N6-(dihydrolipoyl)lysine. Acetyl-CoA + Enzyme N6-(dihydrolipoyl)lysine <=> CoA + [Dihydrolipoyllysine-residue acetyltransferase] S-acetyldihydrolipoyllysine (R02569, EC 2.3.1.12). Catalysed by pyruvate dehydrogenase E2 component (dihydrolipoyllysine-residue acetyltransferase): aceF (HNO51_04270), HNO51_08695, HNO51_08970.
Alternative to steps 1-3: Pyruvate => Acetyl-CoA. Pyruvate + CoA + NAD+ <=> Acetyl-CoA + CO2 + NADH + H+ (R00209, EC 1.2.1.104). Catalysed by pyruvate dehydrogenase E1 component: aceE; dihydrolipoyl dehydrogenase: HNO51_03375, lpdA (HNO51_06530); pyruvate dehydrogenase E2 component (dihydrolipoyllysine-residue acetyltransferase): aceF, HNO51_08695, HNO51_08970.
(4) Enzyme N6-(dihydrolipoyl)lysine <=> Enzyme N6-(lipoyl)lysine. Enzyme N6-(dihydrolipoyl)lysine + NAD+ <=> Enzyme N6-(lipoyl)lysine + NADH + H+ (R07618, EC 1.8.1.4). Catalysed by dihydrolipoyl dehydrogenase: HNO51_03375, lpdA.

Lipoic acid biosynthesis, plants and bacteria, octanoyl-ACP => dihydrolipoyl-E2/H (module M00881, complete in this genome)
(1) Octanoyl-[acp] => [Lipoyl-carrier protein E2]-N6-octanoyl-L-lysine. Octanoyl-[acp] + Lipoyl-carrier protein E2 <=> [Lipoyl-carrier protein E2]-N6-octanoyl-L-lysine + Acyl-carrier protein (R12427, EC 2.3.1.181). Catalysed by lipoyl(octanoyl) transferase: lipB (HNO51_12855).
(2) [Lipoyl-carrier protein E2]-N6-octanoyl-L-lysine => Enzyme N6-(dihydrolipoyl)lysine. [Lipoyl-carrier protein E2]-N6-octanoyl-L-lysine + [Fe-S] cluster scaffold protein carrying a [4Fe-4S]2+ cluster + 2 S-Adenosyl-L-methionine + 2 Reduced [2Fe-2S] ferredoxin + 8 H+ <=> Enzyme N6-(dihydrolipoyl)lysine + [Fe-S] cluster scaffold protein + 2 Hydrogen sulfide + 4 Fe2+ + 2 L-Methionine + 2 5'-Deoxyadenosine + 2 Oxidized [2Fe-2S] ferredoxin (R12423, EC 2.8.1.8). Catalysed by lipoyl synthase: lipA (HNO51_12850).
(3) From the substrate of step 1: Octanoyl-[acp] => [Glycine cleavage system H]-N6-octanoyl-L-lysine. Octanoyl-[acp] + Glycine cleavage system H <=> [Glycine cleavage system H]-N6-octanoyl-L-lysine + Acyl-carrier protein (R12428, EC 2.3.1.181). Catalysed by lipoyl(octanoyl) transferase: lipB.
(4) [Glycine cleavage system H]-N6-octanoyl-L-lysine => Dihydrolipoylprotein. [Glycine cleavage system H]-N6-octanoyl-L-lysine + [Fe-S] cluster scaffold protein carrying a [4Fe-4S]2+ cluster + 2 S-Adenosyl-L-methionine + 2 Reduced [2Fe-2S] ferredoxin + 8 H+ <=> Dihydrolipoylprotein + [Fe-S] cluster scaffold protein + 2 Hydrogen sulfide + 4 Fe2+ + 2 L-Methionine + 2 5'-Deoxyadenosine + 2 Oxidized [2Fe-2S] ferredoxin (R12424, EC 2.8.1.8). Catalysed by lipoyl synthase: lipA.

Glycine cleavage system (module M00621, complete in this genome)
(1) Glycine + Lipoylprotein <=> [Protein]-S8-aminomethyldihydrolipoyllysine + CO2 (R03425, EC 1.4.4.2). Catalysed by glycine cleavage system P protein (glycine dehydrogenase): gcvP (HNO51_11100).
(2) [Protein]-S8-aminomethyldihydrolipoyllysine + Tetrahydrofolate <=> Dihydrolipoylprotein + 5,10-Methylenetetrahydrofolate + Ammonia (R04125, EC 2.1.2.10). Catalysed by glycine cleavage system T protein (aminomethyltransferase): gcvT (HNO51_11085).
(3) Dihydrolipoylprotein <=> Lipoylprotein. Dihydrolipoylprotein + NAD+ <=> Lipoylprotein + NADH + H+ (R03815, EC 1.8.1.4). Catalysed by dihydrolipoyl dehydrogenase: HNO51_03375, lpdA.
(4) From the substrate of step 2: Glycine + Tetrahydrofolate => Ammonia + 5,10-Methylenetetrahydrofolate. Glycine + Tetrahydrofolate + NAD+ <=> 5,10-Methylenetetrahydrofolate + Ammonia + CO2 + NADH + H+ (R01221, EC 1.4.1.27). Catalysed by glycine cleavage system P protein (glycine dehydrogenase): gcvP; dihydrolipoyl dehydrogenase: HNO51_03375, lpdA; glycine cleavage system T protein (aminomethyltransferase): gcvT; glycine cleavage system H protein: gcvH (HNO51_11095).

Further reactions
Links Enzyme N6-(dihydrolipoyl)lysine + 2-Methylpropanoyl-CoA and [Dihydrolipoyllysine-residue (2-methylpropanoyl)transferase] S-(2-methylpropanoyl)dihydrolipoyllysine. 2-Methylpropanoyl-CoA + Enzyme N6-(dihydrolipoyl)lysine <=> CoA + [Dihydrolipoyllysine-residue (2-methylpropanoyl)transferase] S-(2-methylpropanoyl)dihydrolipoyllysine (R02662, EC 2.3.1.168). Catalysed by 2-oxoisovalerate dehydrogenase E2 component (dihydrolipoyl transacylase): HNO51_10215.
Links Enzyme N6-(dihydrolipoyl)lysine + (S)-2-Methylbutanoyl-CoA and [Dihydrolipoyllysine-residue (2-methylpropanoyl)transferase] S-(2-methylbutanoyl)dihydrolipoyllysine. (S)-2-Methylbutanoyl-CoA + Enzyme N6-(dihydrolipoyl)lysine <=> CoA + [Dihydrolipoyllysine-residue (2-methylpropanoyl)transferase] S-(2-methylbutanoyl)dihydrolipoyllysine (R03174, EC 2.3.1.168). Catalysed by 2-oxoisovalerate dehydrogenase E2 component (dihydrolipoyl transacylase): HNO51_10215.
Links Enzyme N6-(dihydrolipoyl)lysine + 3-Methylbutanoyl-CoA and [Dihydrolipoyllysine-residue (2-methylpropanoyl)transferase] S-(3-methylbutanoyl)dihydrolipoyllysine. 3-Methylbutanoyl-CoA + Enzyme N6-(dihydrolipoyl)lysine <=> CoA + [Dihydrolipoyllysine-residue (2-methylpropanoyl)transferase] S-(3-methylbutanoyl)dihydrolipoyllysine (R04097, EC 2.3.1.168). Catalysed by 2-oxoisovalerate dehydrogenase E2 component (dihydrolipoyl transacylase): HNO51_10215.
2-Oxoglutarate + Thiamin diphosphate => 3-Carboxy-1-hydroxypropyl-ThPP. 2-Oxoglutarate + Thiamin diphosphate <=> 3-Carboxy-1-hydroxypropyl-ThPP + CO2 (R00621, EC 1.2.4.2). Catalysed by 2-oxoglutarate dehydrogenase E1 component: HNO51_06520.
3-Carboxy-1-hydroxypropyl-ThPP + Enzyme N6-(lipoyl)lysine <=> [Dihydrolipoyllysine-residue succinyltransferase] S-succinyldihydrolipoyllysine + Thiamin diphosphate (R03316, EC 1.2.4.2). Catalysed by 2-oxoglutarate dehydrogenase E1 component: HNO51_06520.
Links Thiamin diphosphate + 3-Methyl-2-oxobutanoic acid and 2-Methyl-1-hydroxypropyl-ThPP. 3-Methyl-2-oxobutanoic acid + Thiamin diphosphate <=> 2-Methyl-1-hydroxypropyl-ThPP + CO2 (R07599, EC 1.2.4.4). Catalysed by 2-oxoisovalerate dehydrogenase E1 component subunit alpha: HNO51_10205; 2-oxoisovalerate dehydrogenase E1 component subunit beta: HNO51_10210; 2-oxoisovalerate dehydrogenase E1 component: pdhA (HNO51_08690), HNO51_14075.
Links 2-Methyl-1-hydroxypropyl-ThPP + Enzyme N6-(lipoyl)lysine and Thiamin diphosphate + [Dihydrolipoyllysine-residue (2-methylpropanoyl)transferase] S-(2-methylpropanoyl)dihydrolipoyllysine. 2-Methyl-1-hydroxypropyl-ThPP + Enzyme N6-(lipoyl)lysine <=> [Dihydrolipoyllysine-residue (2-methylpropanoyl)transferase] S-(2-methylpropanoyl)dihydrolipoyllysine + Thiamin diphosphate (R07600, EC 1.2.4.4). Catalysed by 2-oxoisovalerate dehydrogenase E1 component subunit alpha: HNO51_10205; 2-oxoisovalerate dehydrogenase E1 component subunit beta: HNO51_10210; 2-oxoisovalerate dehydrogenase E1 component: pdhA, HNO51_14075.
Links Thiamin diphosphate + 4-Methyl-2-oxopentanoate and 3-Methyl-1-hydroxybutyl-ThPP. 4-Methyl-2-oxopentanoate + Thiamin diphosphate <=> 3-Methyl-1-hydroxybutyl-ThPP + CO2 (R07601, EC 1.2.4.4). Catalysed by 2-oxoisovalerate dehydrogenase E1 component subunit alpha: HNO51_10205; 2-oxoisovalerate dehydrogenase E1 component subunit beta: HNO51_10210; 2-oxoisovalerate dehydrogenase E1 component: pdhA, HNO51_14075.
Links 3-Methyl-1-hydroxybutyl-ThPP + Enzyme N6-(lipoyl)lysine and Thiamin diphosphate + [Dihydrolipoyllysine-residue (2-methylpropanoyl)transferase] S-(3-methylbutanoyl)dihydrolipoyllysine. 3-Methyl-1-hydroxybutyl-ThPP + Enzyme N6-(lipoyl)lysine <=> [Dihydrolipoyllysine-residue (2-methylpropanoyl)transferase] S-(3-methylbutanoyl)dihydrolipoyllysine + Thiamin diphosphate (R07602, EC 1.2.4.4). Catalysed by 2-oxoisovalerate dehydrogenase E1 component subunit alpha: HNO51_10205; 2-oxoisovalerate dehydrogenase E1 component subunit beta: HNO51_10210; 2-oxoisovalerate dehydrogenase E1 component: pdhA, HNO51_14075.
Links Thiamin diphosphate + (S)-3-Methyl-2-oxopentanoic acid and 2-Methyl-1-hydroxybutyl-ThPP. (S)-3-Methyl-2-oxopentanoic acid + Thiamin diphosphate <=> 2-Methyl-1-hydroxybutyl-ThPP + CO2 (R07603, EC 1.2.4.4). Catalysed by 2-oxoisovalerate dehydrogenase E1 component subunit alpha: HNO51_10205; 2-oxoisovalerate dehydrogenase E1 component subunit beta: HNO51_10210; 2-oxoisovalerate dehydrogenase E1 component: pdhA, HNO51_14075.
Links 2-Methyl-1-hydroxybutyl-ThPP + Enzyme N6-(lipoyl)lysine and Thiamin diphosphate + [Dihydrolipoyllysine-residue (2-methylpropanoyl)transferase] S-(2-methylbutanoyl)dihydrolipoyllysine. 2-Methyl-1-hydroxybutyl-ThPP + Enzyme N6-(lipoyl)lysine <=> [Dihydrolipoyllysine-residue (2-methylpropanoyl)transferase] S-(2-methylbutanoyl)dihydrolipoyllysine + Thiamin diphosphate (R07604, EC 1.2.4.4). Catalysed by 2-oxoisovalerate dehydrogenase E1 component subunit alpha: HNO51_10205; 2-oxoisovalerate dehydrogenase E1 component subunit beta: HNO51_10210; 2-oxoisovalerate dehydrogenase E1 component: pdhA, HNO51_14075.
[Dihydrolipoyllysine-residue succinyltransferase] S-glutaryldihydrolipoyllysine => Enzyme N6-(dihydrolipoyl)lysine + Glutaryl-CoA. Glutaryl-CoA + Enzyme N6-(dihydrolipoyl)lysine <=> CoA + [Dihydrolipoyllysine-residue succinyltransferase] S-glutaryldihydrolipoyllysine (R02571, EC 2.3.1.61). Catalysed by 2-oxoglutarate dehydrogenase E2 component (dihydrolipoamide succinyltransferase): odhB (HNO51_06525).
[Dihydrolipoyllysine-residue succinyltransferase] S-succinyldihydrolipoyllysine => Succinyl-CoA + Enzyme N6-(dihydrolipoyl)lysine. Succinyl-CoA + Enzyme N6-(dihydrolipoyl)lysine <=> CoA + [Dihydrolipoyllysine-residue succinyltransferase] S-succinyldihydrolipoyllysine (R02570, EC 2.3.1.61). Catalysed by 2-oxoglutarate dehydrogenase E2 component (dihydrolipoamide succinyltransferase): odhB.

Modules complete in this genome
Glycine cleavage system (M00621)
Pyruvate oxidation, pyruvate => acetyl-CoA (M00307)
Lipoic acid biosynthesis, plants and bacteria, octanoyl-ACP => dihydrolipoyl-E2/H (M00881)
